L-serine biosynthesis in Pseudoalteromonas ruthenica

Class: Amino-acid biosynthesis. Proteins placed by automatic annotation (unreviewed entries).

Sub-pathway: L-serine from 3-phospho-D-glycerate
Step 1 of 3: phosphoglycerate dehydrogenase (EC 1.1.1.95); 2-oxoglutarate reductase (EC 1.1.1.399). Genes: TW72_11395 (A0A0F4PHC3)
  (2R)-3-phosphoglycerate + NAD(+) = 3-phosphooxypyruvate + NADH + H(+) [RHEA:12641]
  (R)-2-hydroxyglutarate + NAD(+) = 2-oxoglutarate + NADH + H(+) [RHEA:49612]
Step 2 of 3: phosphoserine transaminase (EC 2.6.1.52). Genes: serC (TW72_09940, A0A0F4PXM4)
  O-phospho-L-serine + 2-oxoglutarate = 3-phosphooxypyruvate + L-glutamate [RHEA:14329]
  4-(phosphooxy)-L-threonine + 2-oxoglutarate = (R)-3-hydroxy-2-oxo-4-phosphooxybutanoate + L-glutamate [RHEA:16573]
Step 3 of 3: phosphoserine phosphatase (EC 3.1.3.3). Genes: TW72_11420 (A0A0F4PIL8)
  O-phospho-L-serine + H2O = L-serine + phosphate [RHEA:21208]
  O-phospho-D-serine + H2O = D-serine + phosphate [RHEA:24873]
